Glycine, serine and threonine metabolism - Anaplasma marginale Florida
KEGG pathway amf00260
Organism: Anaplasma marginale Florida (Prokaryotes > Bacteria > Alphaproteobacteria > Anaplasma)
Genes are placed on KEGG's reference pathway by orthology. The organism may not use every step.
Class: Metabolism > Amino acid metabolism

Serine is derived from 3-phospho-D-glycerate, an intermediate of glycolysis, and glycine is derived from serine. Threonine is an essential amino acid, which animals cannot synthesize. In bacteria and plants, threonine is derived from aspartate.

## Reactions
* L-Aspartate => 4-Phospho-L-aspartate. ATP + L-Aspartate <=> ADP + 4-Phospho-L-aspartate (R00480, EC 2.7.2.4). Catalysed by aspartate kinase: lysC (AMF_764).
* 4-Phospho-L-aspartate => L-Aspartate 4-semialdehyde. L-Aspartate 4-semialdehyde + Orthophosphate + NADP+ <=> 4-Phospho-L-aspartate + NADPH + H+ (R02291, EC 1.2.1.11). Catalysed by aspartate-semialdehyde dehydrogenase: asd (AMF_965).
* Glycine <=> L-Serine. 5,10-Methylenetetrahydrofolate + Glycine + H2O <=> Tetrahydrofolate + L-Serine (R00945, EC 2.1.2.1). Catalysed by glycine hydroxymethyltransferase: glyA (AMF_122).
* Dihydrolipoylprotein => Lipoylprotein. Dihydrolipoylprotein + NAD+ <=> Lipoylprotein + NADH + H+ (R03815, EC 1.8.1.4). Catalysed by dihydrolipoyl dehydrogenase: lpdA (AMF_591), pdhD (AMF_156).
* Glycine => 5-Aminolevulinate. Succinyl-CoA + Glycine <=> 5-Aminolevulinate + CoA + CO2 (R00830, EC 2.3.1.37). Catalysed by 5-aminolevulinate synthase: hemA (AMF_905).
* L-Serine => Phosphatidylserine. CDP-diacylglycerol + L-Serine <=> CMP + Phosphatidylserine (R01800, EC 2.7.8.8). Catalysed by CDP-diacylglycerol---serine O-phosphatidyltransferase: pssA (AMF_340).
* 2-Phospho-D-glycerate <=> 3-Phospho-D-glycerate (R01518, EC 5.4.2.12). Catalysed by 2,3-bisphosphoglycerate-independent phosphoglycerate mutase: yibO (AMF_594).

## Compounds on the reference map, across all species
CO2; Ammonia; Pyruvate; Glycine; Glyoxylate; L-Aspartate; L-Serine; L-Tryptophan; L-Cysteine; Tetrahydrofolate; 2-Oxobutanoate; Choline; 5,10-Methylenetetrahydrofolate; Hydroxypyruvate; L-Threonine; 3-Phospho-D-glycerate; Sarcosine; D-Glycerate; L-Homoserine; Creatine; 5-Aminolevulinate; L-Aspartate 4-semialdehyde; Methylglyoxal; Betaine aldehyde; Guanidinoacetate; 2-Phospho-D-glycerate; Betaine; D-Serine; 1,3-Diaminopropane; O-Phospho-L-serine; N,N-Dimethylglycine; O-Phospho-L-homoserine; [Protein]-S8-aminomethyldihydrolipoyllysine; Aminoacetone; Lipoylprotein; L-Cystathionine; Phosphatidylserine; Dihydrolipoylprotein; 4-Phospho-L-aspartate; (R)-1-Aminopropan-2-ol; 3-Phosphonooxypyruvate; L-2,4-Diaminobutanoate; L-2-Amino-3-oxobutanoic acid; L-Allothreonine; Ectoine; N(gamma)-Acetyldiaminobutyrate; 5-Hydroxyectoine; N(alpha)-Acetyl-L-2,4-diaminobutyrate

## Related pathways
* Glycolysis / Gluconeogenesis; Citrate cycle (TCA cycle); Purine metabolism; Alanine, aspartate and glutamate metabolism; Cysteine and methionine metabolism; Valine, leucine and isoleucine biosynthesis; Lysine biosynthesis; Arginine and proline metabolism; D-Amino acid metabolism; Glycerophospholipid metabolism; Pyruvate metabolism; Glyoxylate and dicarboxylate metabolism; Propanoate metabolism; Methane metabolism; Porphyrin metabolism
